L-isoleucine biosynthesis in Bartonella grahamii as4aup

Class: Amino-acid biosynthesis. Proteins placed by automatic annotation (unreviewed entries).

Sub-pathway: 2-oxobutanoate from L-threonine
Step 1 of 1: threonine ammonia-lyase (EC 4.3.1.19). Genes: ilvA (Bgr_13470, C6AEF9)
  L-threonine = 2-oxobutanoate + NH4(+) [RHEA:22108]

Sub-pathway: L-isoleucine from 2-oxobutanoate
Step 1 of 4: acetolactate synthase (EC 2.2.1.6). Genes: ilvB (Bgr_13670, C6AEG9)
  2 pyruvate + H(+) = (2S)-2-acetolactate + CO2 [RHEA:25249]
Step 2 of 4: ketol-acid reductoisomerase (NADP(+)) (EC 1.1.1.86); ketol-acid reductoisomerase [NAD(P)(+)] (EC 1.1.1.383). Genes: ilvC (Bgr_13600, C6AEG5)
  (2R)-2,3-dihydroxy-3-methylbutanoate + NADP(+) = (2S)-2-acetolactate + NADPH + H(+) [RHEA:22068]
  (2R,3R)-2,3-dihydroxy-3-methylpentanoate + NADP(+) = (S)-2-ethyl-2-hydroxy-3-oxobutanoate + NADPH + H(+) [RHEA:13493]
Step 3 of 4: dihydroxy-acid dehydratase (EC 4.2.1.9). Genes: ilvD (Bgr_00970, C6ABB5)
  (2R)-2,3-dihydroxy-3-methylbutanoate = 3-methyl-2-oxobutanoate + H2O [RHEA:24809]
  (2R,3R)-2,3-dihydroxy-3-methylpentanoate = (S)-3-methyl-2-oxopentanoate + H2O [RHEA:27694]
Step 4 of 4: branched-chain-amino-acid transaminase (EC 2.6.1.42). Genes: ilvE (Bgr_12240, C6AE61)
  L-leucine + 2-oxoglutarate = 4-methyl-2-oxopentanoate + L-glutamate [RHEA:18321]
  L-isoleucine + 2-oxoglutarate = (S)-3-methyl-2-oxopentanoate + L-glutamate [RHEA:24801]
  L-valine + 2-oxoglutarate = 3-methyl-2-oxobutanoate + L-glutamate [RHEA:24813]
